Lipid metabolism > phytosterol biosynthesis > phytosterol esterification > phospholipid:sterol acyltransferase
Acer truncatum, MapMan bin assignment (PLAZA 5.0)

Identifier: 5.5.4.1
Parent bin: Lipid metabolism > phytosterol biosynthesis > phytosterol esterification

Genes assigned to this bin (2):
- Atru.chr5.1786
- Atru.chr5.1796
